Organism: Cannabis sativa Purple Kush
Source: Csativa_pkCyc enzyme list, placed on PMN pathways by enzyme name (computationally predicted pathway/genome database)

Steps:
1. S-adenosyl-L-methionine + 5-amino-1-(5-phospho-β-D-ribosyl)imidazole => 4-amino-2-methyl-5-(phosphooxymethyl)pyrimidine + 5'-deoxyadenosine + L-methionine + formate + carbon monoxide + 3 H+ (EC 4.1.99.17)
   enzyme: phosphomethylpyrimidine synthase, encoded by PK25240.1
2. 4-amino-2-methyl-5-(phosphooxymethyl)pyrimidine + ATP => 4-amino-2-methyl-5-(diphosphooxymethyl)pyrimidine + ADP (EC 2.7.4.7)
   enzyme: phosphomethylpyrimidine kinase, encoded by PK06744.1

Genes (2): PK25240.1, PK06744.1

The pathway described above is: 4-amino-2-methyl-5-diphosphomethylpyrimidine biosynthesis

Identifier: PWY-6890
Synonyms: HMP-PP biosynthesis
Pathway class: 4-amino-2-methyl-5-diphosphomethylpyrimidine biosynthesis
Part of: superpathway of thiamine diphosphate biosynthesis III (eukaryotes)
Linked pathways: 5-amino-1-(5-phospho-β-D-ribosyl)imidazole -> 5-Aminoimidazole Ribonucleotide Biosynthesis; 4-amino-2-methyl-5-(diphosphooxymethyl)pyrimidine -> thiamine diphosphate biosynthesis I (E. coli); 5-amino-1-(5-phospho-β-D-ribosyl)imidazole -> 5-aminoimidazole ribonucleotide biosynthesis I -> 5-aminoimidazole ribonucleotide biosynthesis II; 4-amino-2-methyl-5-(diphosphooxymethyl)pyrimidine -> thiamine diphosphate biosynthesis I (E. coli)
Evidence in the reference record: experimental

Summary (from the reference record of this pathway):
General Background Thiamin diphosphate, also known as vitamin B1, is known to play a fundamental role in energy metabolism. It is an essential cofactor for a variety of enzymes such as transketolase, pyruvate dehydrogenase, pyruvate decarboxylase, and α-ketoglutarate dehydrogenase [PMID 15326535]. Its discovery followed from the original early research on the anti-beriberi factor found in rice bran. Beriberi, a neurological disease, was particularly prevalent in Asia, where the refining of rice resulted in the removal of the thiamin-containing husk. Thiamin is synthesized de novo by microorganisms, plants and some lower eukaryotes (e.g. Plasmodium), but not by higher eukaryotes, which must obtain it through their diet. Thiamin biosynthesis is composed of the separate formation of the pyrimidine and thiazole moieties, which are subsequently coupled to form thiamine phosphate (see for example thiamine diphosphate biosynthesis II (Bacillus)). About This Pathway This pathway describes the synthesis of the pyrimidine moiety of thiamin. Starting with 5-amino-1-(5-phospho-β-D-ribosyl)imidazole, an intermdiate in purine biosynthesis, two enzymatic steps, catalyzed by ThiC and ThiD, produce 4-amino-2-methyl-5-(diphosphomethyl)pyrimidine. The first reaction is one of the most complicated rearrangement reactions known. The ThiC enzyme belongs to the radical SAM family, all members of which utilize S-adenosyl-L-methionine (SAM) to generate an 5'-deoxyadenosyl radical that in turn serves as an oxidant for a wide variety of enzymatic reactions [PMID 18953358]. The first stage of catalysis is the reduction of SAM to produce L-methionine and a 5-deoxyadenosyl radical, which is generated at the active site. The radical reacts directly with the substrate to catalyze a complex rearrangement reaction that includes two iterative hydrogen atom abstractions (which necessitates the regeneration of the radical following the first abstraction). C1' and C3' of the substrate, which are not inorporated into the product, are converted to formate and carbon monoxide, respectively [PMID 20886485]. The second enzyme, ThiD, is a simple kinase. It is a bifunctional enzyme, and can also phosphorylate 4-amino-2-methyl-5-pyrimidinemethanol, as a part of a thiamin salvage pathway (see thiamine salvage II) [PMID 14973012].
